A KEGG organism pathway
Organism: Labilithrix luteola (Prokaryotes > Bacteria > Myxococcota > Labilithrix)
Projected from a reference pathway through KEGG orthologs, so not all of it need apply to this organism.
Only part of this genome's gene assignments is listed here.

## Reaction sequence 1
1. UDP-N-acetyl-alpha-D-glucosamine => UDP-N-acetyl-2-amino-2-deoxy-D-glucuronate. UDP-N-acetyl-alpha-D-glucosamine + 2 NAD+ + H2O <=> UDP-N-acetyl-2-amino-2-deoxy-D-glucuronate + 2 NADH + 2 H+ (R00421, EC 1.1.1.136). Catalysed by UDP-N-acetyl-D-glucosamine/UDP-N-acetyl-D-galactosamine dehydrogenase: AKJ09_07633, AKJ09_08513.
2. UDP-N-acetyl-2-amino-2-deoxy-D-glucuronate <=> UDP-N-acetyl-D-galactosaminuronic acid (R08706, EC 5.1.3.45). Catalysed by UDP-N-acetylglucosamine/UDP-N-acetyl-alpha-D-glucosaminouronate 4-epimerase: AKJ09_00381, AKJ09_05314.
3. From the substrate of step 1: UDP-N-acetyl-alpha-D-glucosamine <=> UDP-N-acetyl-D-galactosamine (R00418, EC 5.1.3.7). Catalysed by UDP-N-acetylglucosamine/UDP-N-acetyl-alpha-D-glucosaminouronate 4-epimerase: AKJ09_00381, AKJ09_05314.
4. UDP-N-acetyl-D-galactosamine => UDP-N-acetyl-D-galactosaminuronic acid. UDP-N-acetyl-D-galactosamine + 2 NAD+ + H2O <=> UDP-N-acetyl-D-galactosaminuronic acid + 2 NADH + 2 H+ (R06894, EC 1.1.1.-). Catalysed by UDP-N-acetyl-D-glucosamine/UDP-N-acetyl-D-galactosamine dehydrogenase: AKJ09_07633, AKJ09_08513.

## Reaction sequence 2
1. UDP-N-acetyl-alpha-D-glucosamine <=> UDP-N-acetyl-D-mannosamine (R00420, EC 5.1.3.14). Catalysed by UDP-N-acetylglucosamine 2-epimerase (non-hydrolysing): AKJ09_09757, AKJ09_10840.
2. UDP-N-acetyl-D-mannosamine => UDP-N-acetyl-D-mannosaminouronate. UDP-N-acetyl-D-mannosamine + 2 NAD+ + H2O <=> UDP-N-acetyl-D-mannosaminouronate + 2 NADH + 2 H+ (R03317, EC 1.1.1.336). Catalysed by UDP-N-acetyl-D-mannosaminuronic acid dehydrogenase: AKJ09_02962.

## Reaction sequence 3 (genes listed for only part of it)
1. UDP-N-acetyl-alpha-D-glucosamine => UDP-N-acetyl-2-amino-2-deoxy-D-glucuronate. Reaction R00421 (AKJ09_07633, AKJ09_08513), as in step 1 of reaction sequence 1.
2. UDP-N-acetyl-2-amino-2-deoxy-D-glucuronate => UDP-2-acetamido-2-deoxy-alpha-D-ribo-hex-3-uluronate. Reaction R10140.
3. UDP-2-acetamido-2-deoxy-alpha-D-ribo-hex-3-uluronate => UDP-2-acetamido-3-amino-2,3-dideoxy-alpha-D-glucuronate. UDP-2-acetamido-2-deoxy-alpha-D-ribo-hex-3-uluronate + L-Glutamate <=> UDP-2-acetamido-3-amino-2,3-dideoxy-alpha-D-glucuronate + 2-Oxoglutarate (R10141, EC 2.6.1.98). Catalysed by UDP-2-acetamido-2-deoxy-ribo-hexuluronate aminotransferase: AKJ09_02965.
4. UDP-2-acetamido-3-amino-2,3-dideoxy-alpha-D-glucuronate => UDP-2,3-diacetamido-2,3-dideoxy-alpha-D-glucuronate. Acetyl-CoA + UDP-2-acetamido-3-amino-2,3-dideoxy-alpha-D-glucuronate <=> CoA + UDP-2,3-diacetamido-2,3-dideoxy-alpha-D-glucuronate (R10100, EC 2.3.1.201). Catalysed by UDP-2-acetamido-3-amino-2,3-dideoxy-glucuronate N-acetyltransferase: AKJ09_02972.
5. UDP-2,3-diacetamido-2,3-dideoxy-alpha-D-glucuronate => UDP-2,3-diacetamido-2,3-dideoxy-alpha-D-mannuronate. Reaction R09600.

## Reaction sequence 4 (genes listed for only part of it)
1. D-Glucose 1-phosphate => dTDP-glucose. dTTP + D-Glucose 1-phosphate <=> Diphosphate + dTDP-glucose (R02328, EC 2.7.7.24). Catalysed by glucose-1-phosphate thymidylyltransferase: AKJ09_01496.
2. dTDP-glucose => dTDP-4-oxo-6-deoxy-D-glucose. dTDP-glucose <=> dTDP-4-oxo-6-deoxy-D-glucose + H2O (R06513, EC 4.2.1.46). Catalysed by dTDP-glucose 4,6-dehydratase: AKJ09_01495.
3. dTDP-4-oxo-6-deoxy-D-glucose => dTDP-4-dehydro-beta-L-rhamnose. Reaction R06514.
4. dTDP-4-dehydro-beta-L-rhamnose => dTDP-L-rhamnose. Reaction R02777.

## Further reactions
* UDP-glucose => UDP-glucuronate. UDP-glucose + H2O + 2 NAD+ <=> UDP-glucuronate + 2 NADH + 2 H+ (R00286, EC 1.1.1.22). Catalysed by UDPglucose 6-dehydrogenase: AKJ09_09398.
* 2,4-Bis(acetamido)-2,4,6-trideoxy-beta-L-altropyranose => Pseudaminic acid. 2,4-Bis(acetamido)-2,4,6-trideoxy-beta-L-altropyranose + Phosphoenolpyruvate + H2O <=> Pseudaminic acid + Orthophosphate (R09841, EC 2.5.1.97). Catalysed by pseudaminic acid synthase: AKJ09_07809.
* Pseudaminic acid => CMP-pseudaminic acid. Pseudaminic acid + CTP <=> CMP-pseudaminic acid + Diphosphate (R09843, EC 2.7.7.81). Catalysed by pseudaminic acid cytidylyltransferase: AKJ09_07820.
* Sedoheptulose 7-phosphate <=> D-glycero-beta-D-manno-Heptose 7-phosphate (R05645, EC 5.3.1.28). Catalysed by D-sedoheptulose 7-phosphate isomerase: AKJ09_10029.
* Sedoheptulose 7-phosphate <=> D-glycero-alpha-D-manno-Heptose 7-phosphate (R09769, EC 5.3.1.28). Catalysed by D-sedoheptulose 7-phosphate isomerase: AKJ09_10029.
* D-Mannose 1-phosphate <=> GDP-mannose. GTP + D-Mannose 1-phosphate <=> Diphosphate + GDP-mannose (R00885, EC 2.7.7.13). Catalysed by mannose-1-phosphate guanylyltransferase: AKJ09_08440; mannose-1-phosphate guanylyltransferase: AKJ09_00772.
* D-Glucose 1-phosphate <=> UDP-glucose. UTP + D-Glucose 1-phosphate <=> Diphosphate + UDP-glucose (R00289, EC 2.7.7.9). Catalysed by UTP--glucose-1-phosphate uridylyltransferase: AKJ09_02837.
* N-Acetyl-alpha-D-glucosamine 1-phosphate => UDP-N-acetyl-alpha-D-glucosamine. UTP + N-Acetyl-alpha-D-glucosamine 1-phosphate <=> Diphosphate + UDP-N-acetyl-alpha-D-glucosamine (R00416, EC 2.7.7.23). Catalysed by bifunctional UDP-N-acetylglucosamine pyrophosphorylase / glucosamine-1-phosphate N-acetyltransferase: AKJ09_06035.

Name of this pathway: O-Antigen nucleotide sugar biosynthesis - Labilithrix luteola
KEGG pathway llu00541
Class: Metabolism > Glycan biosynthesis and metabolism

## Modules complete in this genome
* UDP-GalNAcA biosynthesis, UDP-GlcNAc => UDP-GalNAcA (M01036)
* UDP-ManNAcA biosynthesis, UDP-GlcNAc => UDP-ManNAcA (M01014)
